Organism: Thermincola carboxydiphila. Proteins placed by automatic annotation (unreviewed entries).

Sub-pathway: CO(2) and NH(3) from urea (urease route)
Step 1 of 1: urease (EC 3.5.1.5). Genes: ureB (Tfer_2429, A0A0L6W0A3), ureC (Tfer_2430, A0A0L6W0G2), ureA (Tfer_2428, A0A0L6W1J7)
  urea + 2 H2O + H(+) = hydrogencarbonate + 2 NH4(+) [RHEA:20557]

Pathway: urea degradation (nitrogen metabolism) in Thermincola carboxydiphila.
